MapMan bin: Protein homeostasis > ubiquitin-proteasome system > ubiquitin-fold protein conjugation > Cullin-based ubiquitylation complexes > CUL4-DDB1 E3 ubiquitin ligase complexes > COP10-DET1 module > E2 conjugating enzyme variant component COP10
Species: Oryza alta
Database: MapMan bin assignment (PLAZA 5.0)
Identifier: 19.2.2.8.3.3.1
Parent bin: Protein homeostasis > ubiquitin-proteasome system > ubiquitin-fold protein conjugation > Cullin-based ubiquitylation complexes > CUL4-DDB1 E3 ubiquitin ligase complexes > COP10-DET1 module

Genes assigned to this bin (2):
- GWHGAZTO044715
- GWHGAZTO092230
